Organism: Pelomicrobium methylotrophicum. Proteins placed by automatic annotation (unreviewed entries).

Member: ribonucleoside-diphosphate reductase (EC 1.17.4.1). Genes: FR698_07400 (A0A5C7EIZ5), FR698_09745 (A0A5C7EJK3), FR698_07395 (A0A5C7EL29)
  a 2'-deoxyribonucleoside 5'-diphosphate + [thioredoxin]-disulfide + H2O = a ribonucleoside 5'-diphosphate + [thioredoxin]-dithiol [RHEA:23252]

Pathway: DNA replication (genetic information processing) in Pelomicrobium methylotrophicum.
